MapMan bin: RNA processing > pre-mRNA splicing > U2-type-intron-specific major spliceosome > U2 small nuclear ribonucleoprotein particle (snRNP) > splicing factor 3A complex > component SF3A1
Species: Gossypium hirsutum
Database: MapMan bin assignment (PLAZA 5.0)
Identifier: 16.2.1.2.3.1
Parent bin: RNA processing > pre-mRNA splicing > U2-type-intron-specific major spliceosome > U2 small nuclear ribonucleoprotein particle (snRNP) > splicing factor 3A complex

Genes assigned to this bin (2):
- Gohir.A03G110200
- Gohir.D02G134800
